# Folate biosynthesis - Paucibacter sp. KCTC 42545
KEGG pathway pkt00790
Organism: Paucibacter sp. KCTC 42545 (Prokaryotes > Bacteria > Betaproteobacteria > Roseateles)
Derived from the reference map by orthology, which does not show that the pathway is active here.
Only part of this genome's gene assignments is listed here.
Class: Metabolism > Metabolism of cofactors and vitamins

Tetrahydrofolate biosynthesis, GTP => THF (module M00126, complete in this genome)
1. GTP => Formamidopyrimidine nucleoside triphosphate. GTP + H2O <=> Formamidopyrimidine nucleoside triphosphate (R00428, EC 3.5.4.16). Catalysed by GTP cyclohydrolase IA: AT984_16340; GTP cyclohydrolase IB: AT984_03840.
2. Formamidopyrimidine nucleoside triphosphate => 2,5-Diaminopyrimidine nucleoside triphosphate. Formamidopyrimidine nucleoside triphosphate + H2O <=> 2,5-Diaminopyrimidine nucleoside triphosphate + Formate (R05046, EC 3.5.4.16). Catalysed by GTP cyclohydrolase IA: AT984_16340; GTP cyclohydrolase IB: AT984_03840.
3. 2,5-Diaminopyrimidine nucleoside triphosphate <=> 2,5-Diamino-6-(5'-triphosphoryl-3',4'-trihydroxy-2'-oxopentyl)-amino-4-oxopyrimidine (R05048, EC 3.5.4.16). Catalysed by GTP cyclohydrolase IA: AT984_16340; GTP cyclohydrolase IB: AT984_03840.
4. 2,5-Diamino-6-(5'-triphosphoryl-3',4'-trihydroxy-2'-oxopentyl)-amino-4-oxopyrimidine => 7,8-Dihydroneopterin 3'-triphosphate. 7,8-Dihydroneopterin 3'-triphosphate + H2O <=> 2,5-Diamino-6-(5'-triphosphoryl-3',4'-trihydroxy-2'-oxopentyl)-amino-4-oxopyrimidine (R04639, EC 3.5.4.16). Catalysed by GTP cyclohydrolase IA: AT984_16340; GTP cyclohydrolase IB: AT984_03840.
5. 7,8-Dihydroneopterin 3'-triphosphate => Dihydroneopterin phosphate. 7,8-Dihydroneopterin 3'-triphosphate + H2O <=> Dihydroneopterin phosphate + Diphosphate (R04638, EC 3.6.1.67). Catalysed by dihydroneopterin triphosphate diphosphatase: AT984_13480.
6. Dihydroneopterin phosphate => 7,8-Dihydroneopterin. Reaction R04621.
* Alternative to steps 5-6: 7,8-Dihydroneopterin 3'-triphosphate => 7,8-Dihydroneopterin. 7,8-Dihydroneopterin 3'-triphosphate + 3 H2O <=> 7,8-Dihydroneopterin + 3 Orthophosphate (R04620, EC 3.1.3.1). Catalysed by alkaline phosphatase D: AT984_00670, AT984_08690, AT984_16515.
7. 7,8-Dihydroneopterin => 6-(Hydroxymethyl)-7,8-dihydropterin. 7,8-Dihydroneopterin <=> Glycolaldehyde + 6-(Hydroxymethyl)-7,8-dihydropterin (R03504, EC 4.1.2.25). Catalysed by 7,8-dihydroneopterin aldolase/epimerase/oxygenase: AT984_01280.
8. 6-(Hydroxymethyl)-7,8-dihydropterin => 6-Hydroxymethyl-7,8-dihydropterin diphosphate. ATP + 6-(Hydroxymethyl)-7,8-dihydropterin <=> AMP + 6-Hydroxymethyl-7,8-dihydropterin diphosphate (R03503, EC 2.7.6.3). Catalysed by 2-amino-4-hydroxy-6-hydroxymethyldihydropteridine diphosphokinase: AT984_10220.
9. From the product of step 7: 6-(Hydroxymethyl)-7,8-dihydropterin => Dihydropteroate. 6-(Hydroxymethyl)-7,8-dihydropterin + 4-Aminobenzoate <=> Dihydropteroate + H2O (R03066, EC 2.5.1.15). Catalysed by dihydropteroate synthase: AT984_06705.
10. From the product of step 8: 6-Hydroxymethyl-7,8-dihydropterin diphosphate => Dihydropteroate. 6-Hydroxymethyl-7,8-dihydropterin diphosphate + 4-Aminobenzoate <=> Diphosphate + Dihydropteroate (R03067, EC 2.5.1.15). Catalysed by dihydropteroate synthase: AT984_06705.
11. Dihydropteroate => Dihydrofolate. ATP + Dihydropteroate + L-Glutamate <=> ADP + Orthophosphate + Dihydrofolate (R02237, EC 6.3.2.12, 6.3.2.17). Catalysed by dihydrofolate synthase / folylpolyglutamate synthase: AT984_09050.
12. Dihydrofolate <=> Tetrahydrofolate. Tetrahydrofolate + NAD+ <=> Dihydrofolate + NADH + H+ (R00936, EC 1.5.1.3). Catalysed by dihydrofolate reductase: AT984_08555. Alternatively: Tetrahydrofolate + NADP+ <=> Dihydrofolate + NADPH + H+ (R00939, EC 1.5.1.3). Catalysed by dihydrofolate reductase: AT984_08555.

PreQ1 biosynthesis, GTP => 7-Aminomethyl-7-deazaguanine (module M00988, complete in this genome)
1. GTP => Formamidopyrimidine nucleoside triphosphate. Reaction R00428 (AT984_16340, AT984_03840), as in step 1 of module M00126.
2. Formamidopyrimidine nucleoside triphosphate => 2,5-Diaminopyrimidine nucleoside triphosphate. Reaction R05046 (AT984_16340, AT984_03840), as in step 2 of module M00126.
3. 2,5-Diaminopyrimidine nucleoside triphosphate => 2,5-Diamino-6-(5'-triphosphoryl-3',4'-trihydroxy-2'-oxopentyl)-amino-4-oxopyrimidine. Reaction R05048 (AT984_16340, AT984_03840), as in step 3 of module M00126.
4. 2,5-Diamino-6-(5'-triphosphoryl-3',4'-trihydroxy-2'-oxopentyl)-amino-4-oxopyrimidine => 7,8-Dihydroneopterin 3'-triphosphate. Reaction R04639 (AT984_16340, AT984_03840), as in step 4 of module M00126.
5. 7,8-Dihydroneopterin 3'-triphosphate => 6-Carboxy-5,6,7,8-tetrahydropterin. 7,8-Dihydroneopterin 3'-triphosphate + H2O <=> 6-Carboxy-5,6,7,8-tetrahydropterin + Acetaldehyde + Triphosphate (R09959, EC 4.1.2.50). Catalysed by 6-pyruvoyltetrahydropterin/6-carboxytetrahydropterin synthase: AT984_18460.
6. 6-Carboxy-5,6,7,8-tetrahydropterin => 7-Carboxy-7-carbaguanine. 6-Carboxy-5,6,7,8-tetrahydropterin <=> 7-Carboxy-7-carbaguanine + Ammonia (R10002, EC 4.3.99.3). Catalysed by 7-carboxy-7-deazaguanine synthase: AT984_18465.
7. 7-Carboxy-7-carbaguanine => 7-Cyano-7-carbaguanine. 2 ATP + Ammonia + 7-Carboxy-7-carbaguanine <=> 2 AMP + 2 Diphosphate + 7-Cyano-7-carbaguanine (R09978, EC 6.3.4.20). Catalysed by 7-cyano-7-deazaguanine synthase: AT984_16355.
8. 7-Cyano-7-carbaguanine => 7-Aminomethyl-7-carbaguanine. 7-Aminomethyl-7-carbaguanine + 2 NADP+ <=> 7-Cyano-7-carbaguanine + 2 NADPH + 2 H+ (R07605, EC 1.7.1.13). Catalysed by 7-cyano-7-deazaguanine reductase: AT984_08935.

Molybdenum cofactor biosynthesis, GTP => molybdenum cofactor (module M00880, complete in this genome)
1. GTP => (8S)-3',8-Cyclo-7,8-dihydroguanosine 5'-triphosphate. GTP + S-Adenosyl-L-methionine + Reduced acceptor <=> (8S)-3',8-Cyclo-7,8-dihydroguanosine 5'-triphosphate + 5'-Deoxyadenosine + L-Methionine + Acceptor (R09394, EC 4.1.99.22). Catalysed by GTP 3',8-cyclase: AT984_11990.
2. (8S)-3',8-Cyclo-7,8-dihydroguanosine 5'-triphosphate => Precursor Z. (8S)-3',8-Cyclo-7,8-dihydroguanosine 5'-triphosphate + H2O <=> Precursor Z + Diphosphate (R11372, EC 4.6.1.17). Catalysed by cyclic pyranopterin monophosphate synthase: moaC (AT984_17370).
3. Precursor Z => Molybdopterin. Precursor Z + 2 Thiocarboxy-[sulfur-carrier protein] <=> Molybdopterin + 2 Sulfur-carrier protein (R09395, EC 2.8.1.12). Catalysed by molybdopterin synthase catalytic subunit: AT984_11775.
4. Molybdopterin => Adenylated molybdopterin. ATP + Molybdopterin <=> Diphosphate + Adenylated molybdopterin (R09726, EC 2.7.7.75). Catalysed by molybdopterin adenylyltransferase: AT984_07465.
5. Adenylated molybdopterin => Molybdoenzyme molybdenum cofactor. Adenylated molybdopterin + Molybdate <=> Molybdoenzyme molybdenum cofactor + AMP + H2O (R09735, EC 2.10.1.1). Catalysed by molybdopterin molybdotransferase: AT984_11865, AT984_12005.

Further reactions
* GTP => 2,5-Diamino-6-(5-phospho-D-ribosylamino)pyrimidin-4(3H)-one. GTP + 4 H2O <=> Formate + 2,5-Diamino-6-(5-phospho-D-ribosylamino)pyrimidin-4(3H)-one + 2 Orthophosphate (R00425, EC 3.5.4.25). Catalysed by 3,4-dihydroxy 2-butanone 4-phosphate synthase / GTP cyclohydrolase II: AT984_07105.
* 7,8-Dihydroneopterin 3'-triphosphate => 6-Pyruvoyltetrahydropterin. 7,8-Dihydroneopterin 3'-triphosphate <=> 6-Pyruvoyltetrahydropterin + Triphosphate (R04286, EC 4.2.3.12). Catalysed by 6-pyruvoyltetrahydropterin/6-carboxytetrahydropterin synthase: AT984_18460.
* 7,8-Dihydroneopterin => 7,8-Dihydroxanthopterin. 7,8-Dihydroneopterin + Oxygen <=> 7,8-Dihydroxanthopterin + Formate + Glycolaldehyde (R11037, EC 1.13.11.81). Catalysed by 7,8-dihydroneopterin aldolase/epimerase/oxygenase: AT984_01280.
* 7,8-Dihydroneopterin <=> 7,8-Dihydromonapterin (R11073, EC 5.1.99.8). Catalysed by 7,8-dihydroneopterin aldolase/epimerase/oxygenase: AT984_01280.
* Dihydrofolate <=> Folate. Dihydrofolate + NAD+ <=> Folate + NADH + H+ (R02235, EC 1.5.1.3). Catalysed by dihydrofolate reductase: AT984_08555.
* Folate => Tetrahydrofolate. Tetrahydrofolate + 2 NAD+ <=> Folate + 2 NADH + 2 H+ (R00937, EC 1.5.1.3). Catalysed by dihydrofolate reductase: AT984_08555.
* Tetrahydrofolate <=> THF-L-glutamate. ATP + Tetrahydrofolate + L-Glutamate <=> ADP + Orthophosphate + THF-L-glutamate (R00942, EC 6.3.2.17). Catalysed by dihydrofolate synthase / folylpolyglutamate synthase: AT984_09050.
* Folate => Tetrahydrofolate. Tetrahydrofolate + 2 NADP+ <=> Folate + 2 NADPH + 2 H+ (R00940, EC 1.5.1.3). Catalysed by dihydrofolate reductase: AT984_08555.
* Dihydrofolate <=> Folate. Dihydrofolate + NADP+ <=> Folate + NADPH + H+ (R02236, EC 1.5.1.3). Catalysed by dihydrofolate reductase: AT984_08555.
* 4a-Hydroxytetrahydrobiopterin => Dihydrobiopterin. 4a-Hydroxytetrahydrobiopterin <=> Dihydrobiopterin + H2O (R04734, EC 4.2.1.96). Catalysed by 4a-hydroxytetrahydrobiopterin dehydratase: AT984_10955.
* 7,8-Dihydrobiopterin => Tetrahydrobiopterin. Tetrahydrobiopterin + NADP+ <=> 7,8-Dihydrobiopterin + NADPH + H+ (R11765, EC 1.5.1.3). Catalysed by dihydrofolate reductase: AT984_08555.
* Molybdoenzyme molybdenum cofactor => Guanylyl molybdenum cofactor. Molybdoenzyme molybdenum cofactor + GTP <=> Guanylyl molybdenum cofactor + Diphosphate (R11581, EC 2.7.7.77). Catalysed by molybdenum cofactor guanylyltransferase: AT984_11995.
* Molybdoenzyme molybdenum cofactor => Cytidylyl molybdenum cofactor. Molybdoenzyme molybdenum cofactor + CTP <=> Cytidylyl molybdenum cofactor + Diphosphate (R11582, EC 2.7.7.76). Catalysed by molybdenum cofactor cytidylyltransferase: AT984_07215.
* Chorismate => 4-Amino-4-deoxychorismate. Chorismate + L-Glutamine <=> 4-Amino-4-deoxychorismate + L-Glutamate (R01716, EC 2.6.1.85). Catalysed by para-aminobenzoate synthetase / 4-amino-4-deoxychorismate lyase: AT984_10940.
* 4-Amino-4-deoxychorismate => 4-Aminobenzoate. 4-Amino-4-deoxychorismate <=> 4-Aminobenzoate + Pyruvate (R05553, EC 4.1.3.38). Catalysed by para-aminobenzoate synthetase / 4-amino-4-deoxychorismate lyase: AT984_10940.
* THF-polyglutamate <=> THF-polyglutamate. ATP + THF-polyglutamate(n) + L-Glutamate <=> ADP + Orthophosphate + THF-polyglutamate(n+1) (R04241, EC 6.3.2.17). Catalysed by dihydrofolate synthase / folylpolyglutamate synthase: AT984_09050.

Modules complete in this genome
* Tetrahydrofolate biosynthesis, GTP => THF (M00126)
* Molybdenum cofactor biosynthesis, GTP => molybdenum cofactor (M00880)
* PreQ1 biosynthesis, GTP => 7-Aminomethyl-7-deazaguanine (M00988)
